Organism: Adlercreutzia equolifaciens DSM 19450, genome GCF_000478885.1 (Actinomycetota); 5 of 8 orthologous groups of one pathway present.

- PdxB, 4-phosphoerythronate dehydrogenase (COG1052; EC 1.1.1.290): AEQU_RS02785 (WP_022739404.1, 329 aa)
- dxs, Deoxyxylulose-5-phosphate synthase (COG1154; EC 2.2.1.7): AEQU_RS03115 (WP_022739470.1, 624 aa)
- pdxK, Pyridoxal/pyridoxine/pyridoxamine kinase (COG2240; EC 2.7.1.35): AEQU_RS10855 (WP_022741516.1, 285 aa)
- SNZ1, Pyridoxal 5'-phosphate synthase subunit PdxS (COG0214; EC 4.3.3.6): AEQU_RS02035 (WP_041714841.1, 292 aa)
- SNZ2, Pyridoxal 5'-phosphate synthase subunit PdxT (glutamine amidotransferase) (COG0311; EC 4.3.3.6): AEQU_RS02030 (WP_022739259.1, 183 aa)
Not found in this genome: pdxA (COG1995), pdxJ (COG0854), pdxH (COG0259)

Pathway or system: Pyridoxal phosphate biosynthesis.
